Fatty Acid Metabolism in Eubacterium uniforme ATCC 35992
Subsystem of EMBL GEMs Eubacterium uniforme ATCC 35992, a genome-scale metabolic model of Eubacterium uniforme ATCC 35992. It holds 3 reactions.
The model file names no subsystems; reactions are grouped by the subsystem or pathway that their identifiers have in BiGG, VMH, KEGG or MetaCyc, so a group may be only a fragment of its pathway.

reaction | equation | compartment | EC | gene rule | PMID
DESAT16: Palmitoyl CoA desaturase  n C160CoA   n C161CoA | H+ + NADPH + O2 + Palmitoyl-CoA (n-C16:0CoA) => 2 H2O + Hexadecenoyl-CoA (n-C16:1CoA) + NADP+ | cytosol | 1.14.19.1 | - | -
FAO10 | ATP + 9 CoA + 7 FAD + 8 H2O + 8 NAD+ + Octadecenoate (n-C18:1) => 9 Acetyl-CoA + AMP + 7 FADH2 + 8 H+ + 8 NADH + Diphosphate | cytosol | - | - | -
FAS200 | 3 H+ + Malonyl-CoA + 2 NADPH + Octadecanoate (n-C18:0) => CO2 + CoA + H2O + 2 NADP+ + Arachidic acid | cytosol | - | - | -